EMBL GEMs Methyloligella halotolerans VKM B 2706: Oxidative Phosphorylation
Organism: Methyloligella halotolerans VKM B 2706
15 reactions and 24 genes.
The model file names no subsystems; reactions are grouped by the subsystem or pathway that their identifiers have in BiGG, VMH, KEGG or MetaCyc, so a group may be only a fragment of its pathway.

1. Cytochrome oxidase bd (ubiquinol-8: 2 protons) (periplasm) (CYTBDpp)
   2 H+ [cytosol] + 0.5 O2 [cytosol] + Ubiquinol-8 [cytosol] -> H2O [cytosol] + Ubiquinone-8 [cytosol] + 2 H+ [periplasm]
   Genes: WP_069096025.1 and WP_069096026.1

2. Cytochrome oxidase bo3 (ubiquinol-8: 4 protons) (periplasm) (CYTBO3_4pp)
   4 H+ [cytosol] + 0.5 O2 [cytosol] + Ubiquinol-8 [cytosol] -> H2O [cytosol] + Ubiquinone-8 [cytosol] + 4 H+ [periplasm]
   Genes: WP_069094770.1 and WP_069094771.1 and WP_069094772.1 and WP_083226530.1

3. Glucose dehydrogenase (ubiquinone-8 as acceptor) (periplasm) (GLCDpp)
   Ubiquinone-8 [cytosol] + D-Glucose [periplasm] + H2O [periplasm] -> Ubiquinol-8 [cytosol] + D-Gluconate [periplasm] + H+ [periplasm]
   Genes: WP_069095267.1 or WP_069095989.1

4. L-Lactate dehydrogenase (ubiquinone) (L_LACD2), EC 1.1.2.3
   L-Lactate + Ubiquinone-8 -> Pyruvate + Ubiquinol-8  (cytosol)
   Genes: WP_069095541.1

5. L-Lactate dehydrogenase (menaquinone) (L_LACD3), EC 1.1.2.3
   L-Lactate + Menaquinone 8 -> Menaquinol 8 + Pyruvate  (cytosol)
   Genes: WP_069095541.1

6. NADH dehydrogenase (menaquinone-8 & 0 protons) (NADH10)
   H+ + Menaquinone 8 + NADH -> Menaquinol 8 + NAD+  (cytosol)
   Genes: WP_083226680.1

7. NADH dehydrogenase (ubiquinone-8 ) (NADH5)
   H+ + NADH + Ubiquinone-8 -> NAD+ + Ubiquinol-8  (cytosol)
   Genes: WP_069096135.1

8. NADPH Quinone Reductase (Ubiquinone-8) (NADPHQR2)
   H+ + NADPH + Ubiquinone-8 -> NADP+ + Ubiquinol-8  (cytosol)
   Genes: WP_069093699.1

9. NADPH Quinone Reductase (Menaquinone-8) (NADPHQR3)
   H+ + Menaquinone 8 + NADPH -> Menaquinol 8 + NADP+  (cytosol)
   Genes: WP_083226680.1

10. NAD transhydrogenase (NADTRHD), EC 1.6.1.3
   NAD+ + NADPH -> NADH + NADP+  (cytosol)
   Genes: WP_069094605.1

11. Nitrite Reductase (NADH) (NTRIR2x), EC 1.7.1.4
   5 H+ + 3 NADH + Nitrite -> 2 H2O + 3 NAD+ + Ammonium  (cytosol)
   Genes: WP_069096154.1 and WP_069096166.1

12. QRr
   H+ + NADPH + Ubiquinone -> NADP+ + Ubiquinol  (cytosol)
   Genes: WP_083226587.1

13. Thioredoxin reductase (NADPH) (TRDR), EC 1.8.1.9
   H+ + NADPH + Oxidized thioredoxin -> NADP+ + Reduced thioredoxin  (cytosol)
   Genes: WP_069094115.1 or WP_069094689.1 or WP_069095053.1 or WP_083226512.1

14. CYO1a
   2 H+ [cytosol] + 2 Ferricytochrome c [cytosol] + Ubiquinol [cytosol] -> 2 H+ [extracellular space] + 2 Ferrocytochrome c C42H53FeN8O6S2 [cytosol] + Ubiquinone [cytosol]

15. CYO1b
   0.5 O2 + 2 Ferrocytochrome c C42H53FeN8O6S2 -> H2O + 2 Ferricytochrome c  (cytosol)
   Genes: WP_069095226.1 and WP_069095227.1 and WP_069095229.1 and WP_069095230.1

Genes: WP_069095226.1, WP_069095227.1, WP_069095229.1, WP_069095230.1, WP_069096025.1, WP_069096026.1, WP_069094770.1, WP_069094771.1, WP_069094772.1, WP_083226530.1, WP_069095267.1, WP_069095989.1, WP_069095541.1, WP_083226680.1, WP_069096135.1, WP_069093699.1, WP_069094605.1, WP_069096154.1, WP_069096166.1, WP_083226587.1, WP_069094115.1, WP_069094689.1, WP_069095053.1, WP_083226512.1